One subsystem of EMBL GEMs Actinosynnema mirum DSM 43827, a genome-scale metabolic model of Actinosynnema mirum DSM 43827: 6 reactions and 4 genes.
The model file names no subsystems; reactions are grouped by the subsystem or pathway that their identifiers have in BiGG, VMH, KEGG or MetaCyc, so a group may be only a fragment of its pathway.

1. Alpha-glucuronidase, de-branching xylan
   H2O + Xylan (4 backbone units, 1 glcur side chain) ⇌ D-Glucuronate + Xylotetraose  (cytosol)
   Genes: WP_015800812.1

2. Exo-xylosidase
   3 H2O + Xylotetraose ⇌ 4 D-Xylose  (cytosol)
   Genes: WP_015800663.1 or WP_015803585.1

3. Exo-xylosidase
   2 H2O + Xylotriose ⇌ 3 D-Xylose  (cytosol)
   Genes: WP_015800663.1 or WP_015803585.1

4. Exo-xylosidase
   H2O + Xylobiose ⇌ 2 D-Xylose  (cytosol)
   Genes: WP_015800663.1 or WP_015803585.1

5. Xylanase (endo-acting) (extracellular)
   H2O + Xylan (12 backbone units, 3 glcur side chain) → Xylan (4 backbone units, 1 glcur side chain) + Xylan (8 backbone units, 2 glcur side chain)  (extracellular space)
   Genes: WP_015803781.1

6. Xylanase (endo-acting) (extracellular)
   H2O + Xylan (8 backbone units, 2 glcur side chain) → 2 Xylan (4 backbone units, 1 glcur side chain)  (extracellular space)
   Genes: WP_015803781.1

Subsystem: Xylan Metabolism